Organism: Pyruvatibacter mobilis. Proteins placed by automatic annotation (unreviewed entries).

Sub-pathway: adenosylcobalamin from cob(II)yrinate a,c-diamide
Step 2 of 7: corrinoid adenosyltransferase (EC 2.5.1.17). Genes: GTQ45_12445 (A0A845QDR3)
  2 cob(II)alamin + reduced [electron-transfer flavoprotein] + 2 ATP = 2 adenosylcob(III)alamin + 2 triphosphate + oxidized [electron-transfer flavoprotein] + 3 H(+) [RHEA:28671]
  2 cob(II)yrinate a,c diamide + reduced [electron-transfer flavoprotein] + 2 ATP = 2 adenosylcob(III)yrinate a,c-diamide + 2 triphosphate + oxidized [electron-transfer flavoprotein] + 3 H(+) [RHEA:11528]

Pathway: adenosylcobalamin biosynthesis (cofactor biosynthesis) in Pyruvatibacter mobilis.
